Aeromonas_bestiarum_S12_bc12__testmultiplegenomes_RAST_fbamodel_SEED_model (TheMEMOLab/SalmonMicrobialGenomeAtlas_SMGA): Valine, leucine and isoleucine degradation
Organism: Aeromonas bestiarum
17 reactions and 18 genes.
The model file names no subsystems; reactions are grouped by the subsystem or pathway that their identifiers have in BiGG, VMH, KEGG or MetaCyc, so a group may be only a fragment of its pathway.

- NAD + 2-methyl-3-hydroxy-butyryl-CoA <=> NADH + H+ + 2-Methylacetoacetyl-CoA in the cytosol_0. (2S,3S)-3-hydroxy-2-methylbutanoyl-CoA:NAD+ oxidoreductase (EC 1.1.1.178, 1.1.1.35), encoded by Aeromonas_bestiarum_S12_bc12__testmultiplegenomes.RAST.CDS.2254 or Aeromonas_bestiarum_S12_bc12__testmultiplegenomes.RAST.CDS.4536.
- Acetyl-CoA + Propionyl-CoA <=> CoA + 2-Methylacetoacetyl-CoA in the cytosol_0. acetyl CoA propanoyl CoA 2 C acetyltransferase (EC 2.3.1.16, 2.3.1.9), encoded by Aeromonas_bestiarum_S12_bc12__testmultiplegenomes.RAST.CDS.2255 or Aeromonas_bestiarum_S12_bc12__testmultiplegenomes.RAST.CDS.4535 or Aeromonas_bestiarum_S12_bc12__testmultiplegenomes.RAST.CDS.2267.
- Dihydrolipoamide + Isobutyryl-CoA <=> CoA + S-(2-Methylpropionyl)-dihydrolipoamide in the cytosol_0. 2 methylpropanoyl CoA enzyme N6 dihydrolipoyllysine S 2 methylpropanoyltransferase (EC 2.3.1.168), encoded by Aeromonas_bestiarum_S12_bc12__testmultiplegenomes.RAST.CDS.1390.
- Lipoamide + 2-Methyl-1-hydroxypropyl-TPP <=> TPP + S-(2-Methylpropionyl)-dihydrolipoamide in the cytosol_0. rxn07431 (EC 1.2.4.4), encoded by Aeromonas_bestiarum_S12_bc12__testmultiplegenomes.RAST.CDS.1389 and Aeromonas_bestiarum_S12_bc12__testmultiplegenomes.RAST.CDS.1387.
- TPP + H+ + 3MOP => CO2 + 2-Methyl-1-hydroxybutyl-TPP in the cytosol_0. rxn07434 (EC 1.2.4.4), encoded by Aeromonas_bestiarum_S12_bc12__testmultiplegenomes.RAST.CDS.1387 and Aeromonas_bestiarum_S12_bc12__testmultiplegenomes.RAST.CDS.1389.
- TPP + H+ + 3-Methyl-2-oxobutanoate => CO2 + 2-Methyl-1-hydroxypropyl-TPP in the cytosol_0. rxn07430 (EC 1.2.4.4), encoded by Aeromonas_bestiarum_S12_bc12__testmultiplegenomes.RAST.CDS.1387 and Aeromonas_bestiarum_S12_bc12__testmultiplegenomes.RAST.CDS.1389.
- TPP + H+ + 4MOP => CO2 + 3-Methyl-1-hydroxybutyl-TPP in the cytosol_0. rxn07432 (EC 1.2.4.4), encoded by Aeromonas_bestiarum_S12_bc12__testmultiplegenomes.RAST.CDS.1387 and Aeromonas_bestiarum_S12_bc12__testmultiplegenomes.RAST.CDS.1389.
- HMG-CoA <=> H2O + 3-Methylglutaconyl-CoA in the cytosol_0. S 3 Hydroxy 3 methylglutaryl CoA hydro lyase trans 3 methylglutaconyl CoA forming (EC 4.2.1.18), encoded by Aeromonas_bestiarum_S12_bc12__testmultiplegenomes.RAST.CDS.2341.
- 2-Oxoglutarate + L-Isoleucine <=> L-Glutamate + 3MOP in the cytosol_0. L-Isoleucine:2-oxoglutarate aminotransferase (EC 2.6.1.42), encoded by Aeromonas_bestiarum_S12_bc12__testmultiplegenomes.RAST.CDS.40.
- 2-Oxoglutarate + L-Valine <=> L-Glutamate + 3-Methyl-2-oxobutanoate in the cytosol_0. L-Valine:2-oxoglutarate aminotransferase (EC 2.6.1.42, 2.6.1.6), encoded by Aeromonas_bestiarum_S12_bc12__testmultiplegenomes.RAST.CDS.40.
- 2-Oxoglutarate + L-Leucine <=> L-Glutamate + 4MOP in the cytosol_0. L-Leucine:2-oxoglutarate aminotransferase (EC 2.6.1.42, 2.6.1.6, 2.6.1.67), encoded by Aeromonas_bestiarum_S12_bc12__testmultiplegenomes.RAST.CDS.40.
- H2O + Methacrylyl-CoA <=> (S)-3-Hydroxyisobutyryl-CoA in the cytosol_0. (S)-3-Hydroxyisobutyryl-CoA hydro-lyase (EC 4.2.1.17), encoded by Aeromonas_bestiarum_S12_bc12__testmultiplegenomes.RAST.CDS.2352 or Aeromonas_bestiarum_S12_bc12__testmultiplegenomes.RAST.CDS.2254 or Aeromonas_bestiarum_S12_bc12__testmultiplegenomes.RAST.CDS.4536 or Aeromonas_bestiarum_S12_bc12__testmultiplegenomes.RAST.CDS.593.
- H2O + (S)-3-Hydroxyisobutyryl-CoA => CoA + H+ + 3-Hydroxyisobutyrate in the cytosol_0. (S)-3-Hydroxyisobutyryl-CoA hydrolase (EC 3.1.2.4), encoded by Aeromonas_bestiarum_S12_bc12__testmultiplegenomes.RAST.CDS.2335.
- 2-methyl-3-hydroxy-butyryl-CoA <=> H2O + Tiglyl-CoA in the cytosol_0. (2S,3S)-3-Hydroxy-2-methylbutanoyl-CoA hydro-liase (EC 4.2.1.17), encoded by Aeromonas_bestiarum_S12_bc12__testmultiplegenomes.RAST.CDS.593 or Aeromonas_bestiarum_S12_bc12__testmultiplegenomes.RAST.CDS.2254 or Aeromonas_bestiarum_S12_bc12__testmultiplegenomes.RAST.CDS.4536 or Aeromonas_bestiarum_S12_bc12__testmultiplegenomes.RAST.CDS.2352.
- FADH2 + Dimethylacryloyl-CoA => FAD + H+ + Isovaleryl-CoA in the cytosol_0. 3-Methylbutanoyl-CoA:(acceptor) 2,3-oxidoreductase (EC 1.3.8.4, 1.3.99.10, 1.3.99.3), encoded by Aeromonas_bestiarum_S12_bc12__testmultiplegenomes.RAST.CDS.2339.
- L-Alanine + 3-Oxo-2-methylpropanoate <=> Pyruvate + L-3-Amino-isobutyrate in the cytosol_0. L-Alanine:3-oxopropanoate aminotransferase (EC 2.6.1.18), encoded by Aeromonas_bestiarum_S12_bc12__testmultiplegenomes.RAST.CDS.70 or Aeromonas_bestiarum_S12_bc12__testmultiplegenomes.RAST.CDS.4265.
- ATP + H2CO3 + Dimethylacryloyl-CoA => ADP + Phosphate + H+ + 3-Methylglutaconyl-CoA in the cytosol_0. 3-Methylcrotonoyl-CoA:carbon-dioxide ligase (ADP-forming) (EC 6.4.1.4), encoded by Aeromonas_bestiarum_S12_bc12__testmultiplegenomes.RAST.CDS.2343 or Aeromonas_bestiarum_S12_bc12__testmultiplegenomes.RAST.CDS.2340.

Genes: Aeromonas_bestiarum_S12_bc12__testmultiplegenomes.RAST.CDS.1389, Aeromonas_bestiarum_S12_bc12__testmultiplegenomes.RAST.CDS.1387, Aeromonas_bestiarum_S12_bc12__testmultiplegenomes.RAST.CDS.2335, Aeromonas_bestiarum_S12_bc12__testmultiplegenomes.RAST.CDS.2254, Aeromonas_bestiarum_S12_bc12__testmultiplegenomes.RAST.CDS.4536, Aeromonas_bestiarum_S12_bc12__testmultiplegenomes.RAST.CDS.1390, Aeromonas_bestiarum_S12_bc12__testmultiplegenomes.RAST.CDS.2341, Aeromonas_bestiarum_S12_bc12__testmultiplegenomes.RAST.CDS.40, Aeromonas_bestiarum_S12_bc12__testmultiplegenomes.RAST.CDS.2352, Aeromonas_bestiarum_S12_bc12__testmultiplegenomes.RAST.CDS.593, Aeromonas_bestiarum_S12_bc12__testmultiplegenomes.RAST.CDS.2339, Aeromonas_bestiarum_S12_bc12__testmultiplegenomes.RAST.CDS.70, Aeromonas_bestiarum_S12_bc12__testmultiplegenomes.RAST.CDS.4265, Aeromonas_bestiarum_S12_bc12__testmultiplegenomes.RAST.CDS.2343, Aeromonas_bestiarum_S12_bc12__testmultiplegenomes.RAST.CDS.2340, Aeromonas_bestiarum_S12_bc12__testmultiplegenomes.RAST.CDS.2255, Aeromonas_bestiarum_S12_bc12__testmultiplegenomes.RAST.CDS.4535, Aeromonas_bestiarum_S12_bc12__testmultiplegenomes.RAST.CDS.2267